MapMan bin: Protein biosynthesis > organelle machinery > plastidial ribosome > large ribosomal subunit proteome > component psRPL1
Species: Schrenkiella parvula
Database: MapMan bin assignment (PLAZA 5.0)
Identifier: 17.7.2.1.1
Parent bin: Protein biosynthesis > organelle machinery > plastidial ribosome > large ribosomal subunit proteome

Genes assigned to this bin (1):
- Sp5g00070
